One subsystem of EMBL GEMs Microbacterium hydrocarbonoxydans SA35, a genome-scale metabolic model of Microbacterium hydrocarbonoxydans SA35: 9 reactions and 1 gene.
The model file names no subsystems; reactions are grouped by the subsystem or pathway that their identifiers have in BiGG, VMH, KEGG or MetaCyc, so a group may be only a fragment of its pathway.

1. Ketogluconate transport via diffusion  extracellular to periplasm
   2-Dehydro-D-gluconate [extracellular space] <=> 2-Dehydro-D-gluconate [periplasm]

2. Adenosine transport via diffusion (extracellular to periplasm)
   Adenosine [extracellular space] <=> Adenosine [periplasm]

3. Catechol transport via diffusion  extracellular to periplasm
   Catechol [extracellular space] <=> Catechol [periplasm]

4. Deoxycytidine transport via diffusion (extracellular to periplasm)
   Deoxycytidine [extracellular space] <=> Deoxycytidine [periplasm]

5. 4-hydroxyphenylacetate transport via diffusion (extracellular to periplasm)
   4-Hydroxyphenylacetate [extracellular space] <=> 4-Hydroxyphenylacetate [periplasm]
   Genes: WP_045258080.1

6. Inosine transport via diffusion (extracellular to periplasm)
   Inosine [extracellular space] <=> Inosine [periplasm]

7. Octadecenoate (n-C18:1) transport via facilitated irreversible diffusion (extracellular to periplasm)
   Octadecenoate (n-C18:1) [extracellular space] => Octadecenoate (n-C18:1) [periplasm]

8. Protoheme transport irreversible out via diffusion (periplasm to extracellular)
   Protoheme [periplasm] => Protoheme [extracellular space]

9. Tetradecanoate transport via facilitated irreversible diffusion (extracellular to periplasm)
   Tetradecanoate (n-C14:0) [extracellular space] => Tetradecanoate (n-C14:0) [periplasm]

Subsystem: Transport, Outer Membrane